CTP biosynthesis via salvage pathway in Halobellus salinus

Class: Pyrimidine metabolism. Proteins placed by automatic annotation (unreviewed entries).

Sub-pathway: CTP from cytidine
Step 1 of 3: uridine/cytidine kinase (EC 2.7.1.48). Genes: udk (GCM10008995_18130, A0A830ER08)
  uridine + ATP = UMP + ADP + H(+) [RHEA:16825]
  cytidine + ATP = CMP + ADP + H(+) [RHEA:24674]
